Taurine and hypotaurine metabolism - Lysinibacillus fusiformis
KEGG pathway lfu00430
Organism: Lysinibacillus fusiformis (Prokaryotes > Bacteria > Bacilli > Lysinibacillus)
Projected from a reference pathway through KEGG orthologs, so not all of it need apply to this organism.
Class: Metabolism > Metabolism of other amino acids

Reactions:
* Acetyl-CoA <=> Acetyl phosphate. Acetyl-CoA + Orthophosphate <=> CoA + Acetyl phosphate (R00230, EC 2.3.1.8). Catalysed by putative phosphotransacetylase: HR49_15580, HR49_15585.
* L-Glutamate => 2-Oxoglutarate. L-Glutamate + NAD+ + H2O <=> 2-Oxoglutarate + Ammonia + NADH + H+ (R00243, EC 1.4.1.2). Catalysed by glutamate dehydrogenase: HR49_05450.
* Taurine + Pyruvate <=> Sulfoacetaldehyde + L-Alanine (R05652, EC 2.6.1.77). Catalysed by taurine-pyruvate aminotransferase: HR49_16385, HR49_15100, HR49_21455.
* L-Alanine <=> Pyruvate. L-Alanine + NAD+ + H2O <=> Pyruvate + Ammonia + NADH + H+ (R00396, EC 1.4.1.1). Catalysed by alanine dehydrogenase: HR49_06335.
